Organism: Acer truncatum
Source: MapMan bin assignment (PLAZA 5.0)

Subgroup 1 (2):
Atru.chr1.165, Atru.chr1.3408

Regulatory diphthamide-modification (10):
Atru.chr13.649, Atru.chr9.2510, Atru.chr4.1387, Atru.chr5.2833, Atru.chr13.312, Atru.chr6.948, Atru.chr2.993, Atru.chr6.949, Atru.chr9.2502, Atru.chr8.1318

MapMan bin: Protein biosynthesis > translation elongation > eEF2 mRNA-translocation factor activity
Identifier: 17.5.2
Parent bin: Protein biosynthesis > translation elongation
Child terms with annotated genes: Protein biosynthesis > translation elongation > eEF2 mRNA-translocation factor activity > mRNA-translocation factor (eEF2) (2); Protein biosynthesis > translation elongation > eEF2 mRNA-translocation factor activity > regulatory eEF2 diphthamide-modification (10)
